Methylglyoxal degradation in Fusarium duplospermum

Class: Secondary metabolite metabolism. Proteins placed by automatic annotation (unreviewed entries).

Sub-pathway: (R)-lactate from methylglyoxal
Step 2 of 2: hydroxyacylglutathione hydrolase (EC 3.1.2.6). Genes: CEP54_014010 (A0A428NZ98)
  an S-(2-hydroxyacyl)glutathione + H2O = a 2-hydroxy carboxylate + glutathione + H(+) [RHEA:21864]

Not placed at a step:
Member: primary-amine oxidase (EC 1.4.3.21). Genes: CEP54_013820 (A0A428P0I4)
  a primary methyl amine + O2 + H2O = an aldehyde + H2O2 + NH4(+) [RHEA:16153]
Other members. Genes: CEP54_002415 (A0A428QV01)
